Solute transport > carrier-mediated transport > CPA superfamily
Arabidopsis thaliana, MapMan bin assignment (PLAZA 5.0)

Identifier: 24.2.8
Parent bin: Solute transport > carrier-mediated transport
Child terms with annotated genes: Solute transport > carrier-mediated transport > CPA superfamily > CPA-1 family (8); Solute transport > carrier-mediated transport > CPA superfamily > CPA-2 family (34)

Solute transport > carrier-mediated transport > CPA superfamily > CPA-1 family (8):
NHX1, NHX2, NHX3, NHX4, NHX5, NHX6, NHX8, SOS1

Solute transport > carrier-mediated transport > CPA superfamily > CPA-2 family (34):
CHX6A, chx28, KEA5, ATCHX1, CHX9, KEA2, KEA6, KEA4, ATCHX8, CHX12, ATCHX7, CHX2, CHX19, CHX26, CHX4, CHX23, CHX6B, CHX15, CHX16, CHX11, ATCHX13, CHX14, CHX10, ATCHX5, CHX20,
CHX21, CHX18, CHX27, CHX24, CHX17, KEA1, KEA3, CHX25, CHX3
